# Biosynthesis of unsaturated fatty acids - Dendronephthya gigantea (soft corals)
KEGG pathway dgt01040
Organism: Dendronephthya gigantea (soft corals) (Eukaryotes > Animals > other Eumetazoa > Cnidarians)
Derived from the reference map by orthology, which does not show that the pathway is active here.
Class: Metabolism > Lipid metabolism

## beta-Oxidation, peroxisome, VLCFA (module M00861, complete in this genome)
Step 1: (6Z,9Z,12Z,15Z,18Z,21Z)-Tetracosahexaenoyl-CoA => (2E,6Z,9Z,12Z,15Z,18Z,21Z)-Tetracosaheptaenoyl-CoA. (6Z,9Z,12Z,15Z,18Z,21Z)-Tetracosahexaenoyl-CoA + Oxygen <=> (2E,6Z,9Z,12Z,15Z,18Z,21Z)-Tetracosaheptaenoyl-CoA + Hydrogen peroxide (R07934, EC 1.3.3.6). Catalysed by acyl-CoA oxidase: 114518834, 114523597, 114523977, 114528641.
Step 2: (2E,6Z,9Z,12Z,15Z,18Z,21Z)-Tetracosaheptaenoyl-CoA => (3R,6Z,9Z,12Z,15Z,18Z,21Z)-3-Hydroxytetracosahexaenoyl-CoA. (3R,6Z,9Z,12Z,15Z,18Z,21Z)-3-Hydroxytetracosahexaenoyl-CoA <=> (2E,6Z,9Z,12Z,15Z,18Z,21Z)-Tetracosaheptaenoyl-CoA + H2O (R07935, EC 4.2.1.119). Catalysed by (3R)-3-hydroxyacyl-CoA dehydrogenase / 3a,7a,12a-trihydroxy-5b-cholest-24-enoyl-CoA hydratase / enoyl-CoA hydratase 2: 114523595, 114523979.
Step 3: (3R,6Z,9Z,12Z,15Z,18Z,21Z)-3-Hydroxytetracosahexaenoyl-CoA => (6Z,9Z,12Z,15Z,18Z,21Z)-3-Oxotetracosahexaenoyl-CoA. (3R,6Z,9Z,12Z,15Z,18Z,21Z)-3-Hydroxytetracosahexaenoyl-CoA + NAD+ <=> (6Z,9Z,12Z,15Z,18Z,21Z)-3-Oxotetracosahexaenoyl-CoA + NADH + H+ (R07936, EC 1.1.1.-). Catalysed by (3R)-3-hydroxyacyl-CoA dehydrogenase / 3a,7a,12a-trihydroxy-5b-cholest-24-enoyl-CoA hydratase / enoyl-CoA hydratase 2: 114523595, 114523979.
Step 4: (6Z,9Z,12Z,15Z,18Z,21Z)-3-Oxotetracosahexaenoyl-CoA => (4Z,7Z,10Z,13Z,16Z,19Z)-Docosahexaenoyl-CoA. (4Z,7Z,10Z,13Z,16Z,19Z)-Docosahexaenoyl-CoA + Acetyl-CoA <=> CoA + (6Z,9Z,12Z,15Z,18Z,21Z)-3-Oxotetracosahexaenoyl-CoA (R07937, EC 2.3.1.176). Catalysed by sterol carrier protein 2: 114526215.
Step 5: New starting compound: (6Z,9Z,12Z,15Z,18Z)-Tetracosapentaenoyl-CoA => (2E,6Z,9Z,12Z,15Z,18Z)-Tetracosahexaenoyl-CoA. (6Z,9Z,12Z,15Z,18Z)-Tetracosapentaenoyl-CoA + Oxygen <=> (2E,6Z,9Z,12Z,15Z,18Z)-Tetracosahexaenoyl-CoA + Hydrogen peroxide (R07950, EC 1.3.3.6). Catalysed by acyl-CoA oxidase: 114518834, 114523597, 114523977, 114528641.
Step 6: (2E,6Z,9Z,12Z,15Z,18Z)-Tetracosahexaenoyl-CoA => (3R,6Z,9Z,12Z,15Z,18Z)-3-Hydroxytetracosapentaenoyl-CoA. (3R,6Z,9Z,12Z,15Z,18Z)-3-Hydroxytetracosapentaenoyl-CoA <=> (2E,6Z,9Z,12Z,15Z,18Z)-Tetracosahexaenoyl-CoA + H2O (R07951, EC 4.2.1.119). Catalysed by (3R)-3-hydroxyacyl-CoA dehydrogenase / 3a,7a,12a-trihydroxy-5b-cholest-24-enoyl-CoA hydratase / enoyl-CoA hydratase 2: 114523595, 114523979.
Step 7: (3R,6Z,9Z,12Z,15Z,18Z)-3-Hydroxytetracosapentaenoyl-CoA => (6Z,9Z,12Z,15Z,18Z)-3-Oxotetracosapentaenoyl-CoA. (3R,6Z,9Z,12Z,15Z,18Z)-3-Hydroxytetracosapentaenoyl-CoA + NAD+ <=> (6Z,9Z,12Z,15Z,18Z)-3-Oxotetracosapentaenoyl-CoA + NADH + H+ (R07952, EC 1.1.1.-). Catalysed by (3R)-3-hydroxyacyl-CoA dehydrogenase / 3a,7a,12a-trihydroxy-5b-cholest-24-enoyl-CoA hydratase / enoyl-CoA hydratase 2: 114523595, 114523979.
Step 8: (6Z,9Z,12Z,15Z,18Z)-3-Oxotetracosapentaenoyl-CoA => (4Z,7Z,10Z,13Z,16Z)-Docosapentaenoyl-CoA. (4Z,7Z,10Z,13Z,16Z)-Docosapentaenoyl-CoA + Acetyl-CoA <=> CoA + (6Z,9Z,12Z,15Z,18Z)-3-Oxotetracosapentaenoyl-CoA (R07953, EC 2.3.1.176). Catalysed by sterol carrier protein 2: 114526215.

## Further reactions
(4Z,7Z,10Z,13Z,16Z,19Z)-Docosahexaenoyl-CoA => (4Z,7Z,10Z,13Z,16Z,19Z)-Docosahexaenoic acid. (4Z,7Z,10Z,13Z,16Z,19Z)-Docosahexaenoyl-CoA + H2O <=> CoA + (4Z,7Z,10Z,13Z,16Z,19Z)-Docosahexaenoic acid (R08180, EC 3.1.2.2). Catalysed by acyl-coenzyme A thioesterase 1/2/4: 114517224.
Palmitoyl-CoA => Hexadecanoic acid. Palmitoyl-CoA + H2O <=> CoA + Hexadecanoic acid (R01274, EC 3.1.2.2). Catalysed by acyl-coenzyme A thioesterase 1/2/4: 114517224; acyl-coenzyme A thioesterase 7: 114518382.
3-Oxostearoyl-CoA + NADPH + H+ => NADP+ + 3-Hydroxyoctadecanoyl-CoA. 3-Oxostearoyl-CoA + NADPH + H+ <=> 3-Hydroxyoctadecanoyl-CoA + NADP+ (R07759, EC 1.1.1.330). Catalysed by 17beta-estradiol 17-dehydrogenase / very-long-chain 3-oxoacyl-CoA reductase: 114523027, 114523028, 114537532.
3-Hydroxyoctadecanoyl-CoA => (2E)-Octadecenoyl-CoA. 3-Hydroxyoctadecanoyl-CoA <=> (2E)-Octadecenoyl-CoA + H2O (R07760, EC 4.2.1.134). Catalysed by very-long-chain (3R)-3-hydroxyacyl-CoA dehydratase: 114522643, 114525148.
NADPH + H+ + (2E)-Octadecenoyl-CoA => Stearoyl-CoA. (2E)-Octadecenoyl-CoA + NADPH + H+ <=> Stearoyl-CoA + NADP+ (R07761, EC 1.3.1.93). Catalysed by very-long-chain enoyl-CoA reductase: 114526317.
Oleoyl-CoA => (9Z)-Octadecenoic acid. Oleoyl-CoA + H2O <=> CoA + (9Z)-Octadecenoic acid (R08176, EC 3.1.2.2). Catalysed by acyl-coenzyme A thioesterase 1/2/4: 114517224; acyl-coenzyme A thioesterase 7: 114518382.
gamma-Linolenoyl-CoA => (6Z,9Z,12Z)-Octadecatrienoic acid. gamma-Linolenoyl-CoA + H2O <=> CoA + (6Z,9Z,12Z)-Octadecatrienoic acid (R08181, EC 3.1.2.2). Catalysed by acyl-coenzyme A thioesterase 1/2/4: 114517224; acyl-coenzyme A thioesterase 7: 114518382.
Linoleoyl-CoA => Linoleate. Linoleoyl-CoA + H2O <=> CoA + Linoleate (R08177, EC 3.1.2.2). Catalysed by acyl-coenzyme A thioesterase 1/2/4: 114517224; acyl-coenzyme A thioesterase 7: 114518382.
(9Z,12Z,15Z)-Octadecatrienoyl-CoA => (9Z,12Z,15Z)-Octadecatrienoic acid. (9Z,12Z,15Z)-Octadecatrienoyl-CoA + H2O <=> CoA + (9Z,12Z,15Z)-Octadecatrienoic acid (R08178, EC 3.1.2.2). Catalysed by acyl-coenzyme A thioesterase 1/2/4: 114517224; acyl-coenzyme A thioesterase 7: 114518382.
Stearoyl-CoA => Octadecanoic acid. Stearoyl-CoA + H2O <=> CoA + Octadecanoic acid (R08174, EC 3.1.2.2). Catalysed by acyl-coenzyme A thioesterase 1/2/4: 114517224; acyl-coenzyme A thioesterase 7: 114518382.
Eicosanoyl-CoA => Icosanoic acid. Eicosanoyl-CoA + H2O <=> CoA + Icosanoic acid (R08175, EC 3.1.2.2). Catalysed by acyl-coenzyme A thioesterase 1/2/4: 114517224.
(5Z,8Z,11Z,14Z,17Z)-Icosapentaenoyl-CoA => (5Z,8Z,11Z,14Z,17Z)-Icosapentaenoic acid. (5Z,8Z,11Z,14Z,17Z)-Icosapentaenoyl-CoA + H2O <=> CoA + (5Z,8Z,11Z,14Z,17Z)-Icosapentaenoic acid (R08179, EC 3.1.2.2). Catalysed by acyl-coenzyme A thioesterase 1/2/4: 114517224.
8,11,14-Eicosatrienoyl-CoA => Dihomo-gamma-linolenate. 8,11,14-Eicosatrienoyl-CoA + H2O <=> CoA + Dihomo-gamma-linolenate (R08182, EC 3.1.2.2). Catalysed by acyl-coenzyme A thioesterase 1/2/4: 114517224.
Arachidonyl-CoA => Arachidonate. Arachidonyl-CoA + H2O <=> CoA + Arachidonate (R08183, EC 3.1.2.2). Catalysed by acyl-coenzyme A thioesterase 1/2/4: 114517224.

## Other genes on the map
114522149: elongation of very long chain fatty acids protein 4-like [K10249; EC 2.3.1.199]
114525174: elongation of very long chain fatty acids protein 4-like [K10249; EC 2.3.1.199]
114527416: elongation of very long chain fatty acids protein 4-like [K10249; EC 2.3.1.199]
114529533: elongation of very long chain fatty acids protein 4-like [K10249; EC 2.3.1.199]
114531233: elongation of very long chain fatty acids protein 4-like [K10249; EC 2.3.1.199]
114535789: elongation of very long chain fatty acids protein 4-like [K10249; EC 2.3.1.199]
114535790: elongation of very long chain fatty acids protein 4-like [K10249; EC 2.3.1.199]
114535795: elongation of very long chain fatty acids protein 4-like isoform X1 [K10249; EC 2.3.1.199]
114540996: elongation of very long chain fatty acids protein 4-like [K10249; EC 2.3.1.199]
114523053: very-long-chain 3-oxoacyl-CoA reductase-like

## Modules complete in this genome
Fatty acid elongation in endoplasmic reticulum (M00415)
beta-Oxidation, peroxisome, VLCFA (M00861)
